# Cyanoamino acid metabolism - Caldimonas thermodepolymerans
KEGG pathway sthm00460
Organism: Caldimonas thermodepolymerans (Prokaryotes > Bacteria > Betaproteobacteria > Caldimonas)
Projected from a reference pathway through KEGG orthologs, so not all of it need apply to this organism.
Class: Metabolism > Metabolism of other amino acids

[Reactions]
* L-Asparagine => L-Aspartate. L-Asparagine + H2O <=> L-Aspartate + Ammonia (R00485, EC 3.5.1.1). Catalysed by L-asparaginase: IS481_09385.
* 3-Cyano-L-alanine => gamma-Glutamyl-beta-cyanoalanine. 3-Cyano-L-alanine + L-Glutamate <=> gamma-Glutamyl-beta-cyanoalanine + H2O (R03970, EC 2.3.2.2). Catalysed by gamma-glutamyltranspeptidase / glutathione hydrolase: IS481_05945, ggt (IS481_10755).
* 3-Aminopropiononitrile => gamma-Glutamyl-beta-aminopropiononitrile. 3-Aminopropiononitrile + L-Glutamate <=> gamma-Glutamyl-beta-aminopropiononitrile + H2O (R03971, EC 2.3.2.2). Catalysed by gamma-glutamyltranspeptidase / glutathione hydrolase: IS481_05945, ggt.
* Dhurrin => (S)-4-Hydroxymandelonitrile. Dhurrin + H2O <=> (S)-4-Hydroxymandelonitrile + beta-D-Glucose (R10035, EC 3.2.1.21). Catalysed by beta-glucosidase: IS481_00935.
* Glycine <=> L-Serine. 5,10-Methylenetetrahydrofolate + Glycine + H2O <=> Tetrahydrofolate + L-Serine (R00945, EC 2.1.2.1). Catalysed by glycine hydroxymethyltransferase: IS481_12735.
* Prunasin => Mandelonitrile. Prunasin + H2O <=> Mandelonitrile + D-Glucose (R02558, EC 3.2.1.21). Catalysed by beta-glucosidase: IS481_00935.
* Amygdalin => Prunasin. Prunasin + D-Glucose <=> Amygdalin + H2O (R02985, EC 3.2.1.21). Catalysed by beta-glucosidase: IS481_00935.
* Lotaustralin => (2R)-2-Hydroxy-2-methylbutanenitrile. Lotaustralin + H2O <=> (2R)-2-Hydroxy-2-methylbutanenitrile + beta-D-Glucose (R10039, EC 3.2.1.21). Catalysed by beta-glucosidase: IS481_00935.
* Linamarin => Acetone cyanohydrin. Linamarin + H2O <=> Acetone cyanohydrin + beta-D-Glucose (R10040, EC 3.2.1.21). Catalysed by beta-glucosidase: IS481_00935.
